EMBL GEMs Leisingera daeponensis DSM 23529: Sulfur metabolism
Organism: Leisingera daeponensis DSM 23529
6 reactions and 4 genes.
The model file names no subsystems; reactions are grouped by the subsystem or pathway that their identifiers have in BiGG, VMH, KEGG or MetaCyc, so a group may be only a fragment of its pathway.

- Adenosine 5'-phosphosulfate + Reduced thioredoxin => AMP + 2 H+ + Sulfite + Oxidized thioredoxin in the cytosol. Adenosine 5'-phosphosulfate reductase; (EC 1.8.4.10), encoded by WP_008557778.1.
- 5 H+ + 3 NADPH + Sulfite => 3 H2O + Hydrogen sulfide + 3 NADP+ in the cytosol. Sulfite reductase (NADPH2) (EC 1.8.1.2), encoded by WP_027243658.1 and WP_027244888.1.
- 2 Reduced glutathione + Thiosulfate <=> Oxidized glutathione + Hydrogen sulfide + Sulfite in the cytosol. Thiosulfate Reductase (EC 2.8.1.3), no gene assigned.
- Reduced FMN + O2 + Taurine => Aminoacetaldehyde + FMN + H+ + H2O + Sulfite in the cytosol. FMNH2 dependent monooxygenase, no gene assigned.
- Aminoacetaldehyde + H2O + NAD+ => Glycine + 2 H+ + NADH in the cytosol. Aminoacetaldehyde oxidation, encoded by WP_027245480.1.
- 3 H2O + 3 NADP+ + Methanethiol <=> 4 H+ + Methanesulfonate + 3 NADPH in the cytosol. Metanesulfonate reductase  NADPH2 (EC 1.8.2.2), no gene assigned.

Genes: WP_027245480.1, WP_008557778.1, WP_027243658.1, WP_027244888.1